# Riboflavin metabolism - Pseudonocardia dioxanivorans
KEGG pathway pdx00740
Organism: Pseudonocardia dioxanivorans (Prokaryotes > Bacteria > Actinomycetota > Pseudonocardia)
Genes are placed on KEGG's reference pathway by orthology. The organism may not use every step.
Class: Metabolism > Metabolism of cofactors and vitamins

## Riboflavin biosynthesis, plants and bacteria, GTP => riboflavin/FMN/FAD (module M00125, partly present)
Step 1: GTP => 2,5-Diamino-6-(5-phospho-D-ribosylamino)pyrimidin-4(3H)-one. GTP + 4 H2O <=> Formate + 2,5-Diamino-6-(5-phospho-D-ribosylamino)pyrimidin-4(3H)-one + 2 Orthophosphate (R00425, EC 3.5.4.25). Catalysed by 3,4-dihydroxy 2-butanone 4-phosphate synthase / GTP cyclohydrolase II: Psed_3428, Psed_1365, Psed_4124.
Step 2: 2,5-Diamino-6-(5-phospho-D-ribosylamino)pyrimidin-4(3H)-one => 5-Amino-6-(5'-phosphoribosylamino)uracil. 2,5-Diamino-6-(5-phospho-D-ribosylamino)pyrimidin-4(3H)-one + H2O <=> 5-Amino-6-(5'-phosphoribosylamino)uracil + Ammonia (R03459, EC 3.5.4.26). Catalysed by diaminohydroxyphosphoribosylaminopyrimidine deaminase / 5-amino-6-(5-phosphoribosylamino)uracil reductase: Psed_3430.
Step 3: 5-Amino-6-(5'-phosphoribosylamino)uracil => 5-Amino-6-(5'-phospho-D-ribitylamino)uracil. 5-Amino-6-(5'-phospho-D-ribitylamino)uracil + NADP+ <=> 5-Amino-6-(5'-phosphoribosylamino)uracil + NADPH + H+ (R03458, EC 1.1.1.193). Catalysed by diaminohydroxyphosphoribosylaminopyrimidine deaminase / 5-amino-6-(5-phosphoribosylamino)uracil reductase: Psed_3430.
Step 4: 5-Amino-6-(5'-phospho-D-ribitylamino)uracil => 5-Amino-6-(1-D-ribitylamino)uracil. 5-Amino-6-(5'-phospho-D-ribitylamino)uracil + H2O <=> 5-Amino-6-(1-D-ribitylamino)uracil + Orthophosphate (R07280, EC 3.1.3.104). Catalysed by FMN hydrolase / 5-amino-6-(5-phospho-D-ribitylamino)uracil phosphatase: Psed_5366.
Step 5: New starting compound: D-Ribulose 5-phosphate => L-3,4-Dihydroxybutan-2-one 4-phosphate. D-Ribulose 5-phosphate <=> L-3,4-Dihydroxybutan-2-one 4-phosphate + Formate (R07281, EC 4.1.99.12). Catalysed by 3,4-dihydroxy 2-butanone 4-phosphate synthase / GTP cyclohydrolase II: Psed_3428, Psed_1365, Psed_4124.
Step 6: 5-Amino-6-(1-D-ribitylamino)uracil + L-3,4-Dihydroxybutan-2-one 4-phosphate => 6,7-Dimethyl-8-(D-ribityl)lumazine. 5-Amino-6-(1-D-ribitylamino)uracil + L-3,4-Dihydroxybutan-2-one 4-phosphate <=> 6,7-Dimethyl-8-(D-ribityl)lumazine + 2 H2O + Orthophosphate (R04457, EC 2.5.1.78). Catalysed by 6,7-dimethyl-8-ribityllumazine synthase: Psed_3427.
Step 7: 6,7-Dimethyl-8-(D-ribityl)lumazine => Riboflavin. 2 6,7-Dimethyl-8-(D-ribityl)lumazine <=> Riboflavin + 5-Amino-6-(1-D-ribitylamino)uracil (R00066, EC 2.5.1.9). Catalysed by riboflavin synthase: Psed_3429.
Step 8: Riboflavin => FMN. ATP + Riboflavin <=> ADP + FMN (R00549, EC 2.7.1.26). Catalysed by riboflavin kinase / FMN adenylyltransferase: Psed_4666, Psed_2275, Psed_3098, Psed_6054.
Step 9: FMN => FAD. ATP + FMN <=> Diphosphate + FAD (R00161, EC 2.7.7.2). Catalysed by riboflavin kinase / FMN adenylyltransferase: Psed_4666, Psed_2275, Psed_3098, Psed_6054.

## Further reactions
- FMN => Riboflavin. FMN + H2O <=> Riboflavin + Orthophosphate (R00548, EC 3.1.3.102). Catalysed by FMN hydrolase / 5-amino-6-(5-phospho-D-ribitylamino)uracil phosphatase: Psed_5366.
- Dimethylallyl phosphate + Reduced FMN => Prenylated FMNH2. Dimethylallyl phosphate + Reduced FMN <=> Prenylated FMNH2 + Orthophosphate (R11225, EC 2.5.1.129). Catalysed by flavin prenyltransferase: Psed_5043.
- FMN => Reduced FMN. Reduced FMN + NADP+ <=> FMN + NADPH + H+ (R05706, EC 1.5.1.38). Catalysed by FMN reductase: Psed_2975.
